# C5-Branched dibasic acid metabolism - Vitis riparia (riverbank grape)
KEGG pathway vri00660
Organism: Vitis riparia (riverbank grape) (Eukaryotes > Plants > Eudicots > Grape family)
Genes are placed on KEGG's reference pathway by orthology. The organism may not use every step.
Class: Metabolism > Carbohydrate metabolism

Isoleucine biosynthesis, pyruvate => 2-oxobutanoate (module M00535, partly present)
(1) Pyruvate => (R)-2-Methylmalate. Reaction R07399. No gene is listed for this step.
(2) (R)-2-Methylmalate <=> 2-Methylmaleate. (R)-2-Methylmalate <=> 2-Methylmaleate + H2O (R03896, EC 4.2.1.35). Catalysed by 3-isopropylmalate/(R)-2-methylmalate dehydratase large subunit: 117913937, 117920171; 3-isopropylmalate/(R)-2-methylmalate dehydratase small subunit: 117923141.
(3) 2-Methylmaleate <=> D-erythro-3-Methylmalate. 2-Methylmaleate + H2O <=> D-erythro-3-Methylmalate (R03898, EC 4.2.1.35). Catalysed by 3-isopropylmalate/(R)-2-methylmalate dehydratase large subunit: 117913937, 117920171; 3-isopropylmalate/(R)-2-methylmalate dehydratase small subunit: 117923141.
(4) D-erythro-3-Methylmalate <=> 2-Oxobutanoate. 2-Oxobutanoate + CO2 + NADH + H+ <=> D-erythro-3-Methylmalate + NAD+ (R00994, EC 1.1.1.85). Catalysed by 3-isopropylmalate dehydrogenase: 117927150.

Further reactions
Pyruvate => (S)-2-Acetolactate. (S)-2-Acetolactate + CO2 <=> 2 Pyruvate (R00226, EC 2.2.1.6). Catalysed by acetolactate synthase I/II/III large subunit: 117905184, 117930738, 117933282; acetolactate synthase I/III small subunit: 117914636, 117917456.

Compounds on the reference map, across all species
Pyruvate; Acetyl-CoA; L-Glutamate; 2-Oxoglutarate; Acetate; Glyoxylate; Propanoyl-CoA; 2-Oxobutanoate; cis-Aconitate; Itaconate; Itaconyl-CoA; 4-Methylene-L-glutamate; (R)-Acetoin; (3S)-Citramalyl-CoA; 4-Methylene-L-glutamine; Mesaconate; 2-Methylmaleate; trans-Aconitate; (R)-2-Methylmalate; (S)-2-Methylmalate; 2-Hydroxyglutarate; Propanoyl phosphate; L-threo-3-Methylaspartate; (S)-2-Acetolactate; L-erythro-3-Methylmalyl-CoA; 2-Methylfumaryl-CoA; L-threo-3-Methylmalate; Methyloxaloacetate; D-threo-3-Methylmalate; D-erythro-3-Methylmalate; Parapyruvate; 4-Hydroxy-4-methylglutamate; 4-Methylene-2-oxoglutarate; 4-Methyl-L-glutamate; 2-Hydroxyparaconate

Related pathways
Glycolysis / Gluconeogenesis; Citrate cycle (TCA cycle); Alanine, aspartate and glutamate metabolism; Valine, leucine and isoleucine biosynthesis; Pyruvate metabolism; Propanoate metabolism; Nicotinate and nicotinamide metabolism
